# Lipid metabolism > glycerolipid metabolism > glycerolipid degradation

Organism: Lotus japonicus
Source: MapMan bin assignment (MapMan store resource 543)

Lipid metabolism > glycerolipid metabolism > glycerolipid degradation > triacylglycerol lipase activities (19):
- lotjagi5g1v0027500
- lotjagi1g1v0623000
- lotjagi2g1v0276900
- lotjagi1g1v0764500
- lotjagi6g1v0358500
- lotjagi5g1v0358300
- lotjagi1g1v0667700
- lotjagi1g1v0068200
- lotjagi2g1v0401900_lc
- lotjagi2g1v0087500
- lotjagi4g1v0052300
- lotjagi6g1v0034800
- lotjagi2g1v0206400
- lotjagi2g1v0073600
- lotjagi1g1v0549900
- lotjagi1g1v0798600
- lotjagi5g1v0271800
- lotjagi1g1v0623200
- lotjagi5g1v0326500

Lipid metabolism > glycerolipid metabolism > glycerolipid degradation > phospholipase activities (42):
lotjagi1g1v0337700, lotjagi1g1v0353400, lotjagi1g1v0353500, lotjagi1g1v0384000, lotjagi1g1v0432500, lotjagi1g1v0466900, lotjagi1g1v0713500, lotjagi1g1v0718600, lotjagi1g1v0761100, lotjagi1g1v0791600, lotjagi2g1v0067800, lotjagi2g1v0230700, lotjagi2g1v0233800, lotjagi2g1v0377200, lotjagi2g1v0400000, lotjagi2g1v0420200, lotjagi2g1v0430200, lotjagi3g1v0009200, lotjagi3g1v0024600, lotjagi3g1v0252100, lotjagi3g1v0261100, lotjagi3g1v0261200, lotjagi3g1v0357200, lotjagi3g1v0374800, lotjagi3g1v0426100,
lotjagi3g1v0555800, lotjagi4g1v0016100, lotjagi4g1v0198500, lotjagi4g1v0387800, lotjagi4g1v0440600, lotjagi5g1v0025700, lotjagi5g1v0167300, lotjagi5g1v0175000, lotjagi5g1v0175200, lotjagi5g1v0226900, lotjagi5g1v0246500, lotjagi5g1v0275200, lotjagi6g1v0113000, lotjagi6g1v0179800, lotjagi6g1v0252900, lotjagi6g1v0274100, lotjagi6g1v0324600

Lipid metabolism > glycerolipid metabolism > glycerolipid degradation > glycerol metabolism (5):
lotjagi1g1v0670200, lotjagi3g1v0117300, lotjagi3g1v0354200, lotjagi4g1v0301000, lotjagi5g1v0270500

Identifier: 5.2.10
Parent bin: Lipid metabolism > glycerolipid metabolism
Child terms with annotated genes: Lipid metabolism > glycerolipid metabolism > glycerolipid degradation > triacylglycerol lipase activities (19); Lipid metabolism > glycerolipid metabolism > glycerolipid degradation > phospholipase activities (42); Lipid metabolism > glycerolipid metabolism > glycerolipid degradation > glycerol metabolism (5)
